One subsystem of 16bestgem Dictyota dichotoma MALE, a genome-scale metabolic model of Dictyota dichotoma: 3 reactions and 4 genes.

reaction | equation | compartment | EC | gene rule | PMID
ATP:1D-myo-inositol-1,3,4-trisphosphate 6-phosphotransferase | D-myo-inositol (1,3,4)-trisphosphate + ATP -> H+ + D-myo-inositol (1,3,4,6)-tetrakisphosphate + ADP | cytosol | - | (D_dichotoma_M_contig15_3582_1) or (D_dichotoma_M_contig2388_8140_1) or (D_dichotoma_M_contig575_16551_1) | -
ATP:1D-myo-inositol-1,3,4,6-tetrakisphosphate 5-phosphotransferase | D-myo-inositol (1,3,4,6)-tetrakisphosphate + ATP -> H+ + D-myo-inositol 1,3,4,5,6-pentakisphosphate + ADP | cytosol | - | D_dichotoma_M_contig615_17040_1 | -
ATP:1D-myo-inositol-1,4,5-trisphosphate 6-phosphotransferase | D-myo-inositol (1,4,5,6)-tetrakisphosphate + ATP -> H+ + D-myo-inositol 1,3,4,5,6-pentakisphosphate + ADP | cytosol | - | D_dichotoma_M_contig615_17040_1 | -

Subsystem: D-myo-inositol (1,4,5,6)-tetrakisphosphate biosynthesis